Neuroactive ligand signaling - Chrysoperla carnea
KEGG pathway ccrn04082
Organism: Chrysoperla carnea (Eukaryotes > Animals > Insects > other Insecta)
Projected from a reference pathway through KEGG orthologs, so not all of it need apply to this organism.
Class: Environmental Information Processing > Signaling molecules and interaction

Neuroactive ligand signaling is a process where receptors and ligands on the cell membrane initiate intracellular signaling pathways. It plays a crucial role in the development of various brain disorders.

Interactions and regulation (reference wiring, genes placed by orthology):
- 123305795 [GNAQ] activates norpA/Plc21C.
- norpA/Plc21C is linked to Pkc53E via Diacylglycerol.
- L-Glutamate is linked to 123300298 [GRM5], mGluR, Nmdar1/Nmdar2 and 123296964 [GRIA3] (relation type not given).
- 123300298 [GRM5] activates 123305795 [GNAQ] and Galphas.
- Galphas activates rut group (rut, Adcy2, Adcy8, Ac13E, 123290745 [ADCY3], 123304024 [ADCY5]).
- rut group is linked to Pka-C1/123291515 [PKA]/123292845 [PKA] via 3',5'-Cyclic AMP.
- mGluR activates Gbeta5 group (Gbeta5, Galphai, Gbeta13F, Ggamma30A).
- Gbeta5 group inhibits rut group.
- Calcium cation/Sodium cation is linked to Nmdar1/Nmdar2 (relation type not given).
- Sodium cation is linked to 123296964 [GRIA3] (relation type not given).
- L-Adrenaline/L-Noradrenaline is linked to 123294308 [ADRA2A] and 123294155 [SLC6A2] (relation type not given).
- 123294308 [ADRA2A] activates Gbeta5 group.
- L-Adrenaline/L-Noradrenaline is linked to Vmat (relation type not given).
- L-Glutamate is linked to 123294584 [SLC17A6_7_8] group (123294584 [SLC17A6_7_8], 123294585 [SLC17A6_7_8], 123295228 [SLC17A6_7_8], 123295247 [SLC17A6_7_8], 123295300 [SLC17A6_7_8], 123295426 [SLC17A6_7_8], 123295634 [SLC17A6_7_8], 123295705 [SLC17A6_7_8], 123306016 [SLC17A6_7_8], 123306153 [SLC17A6_7_8]) (relation type not given).
- Histamine is linked to 123296238 [HRH2] (relation type not given).
- 123296238 [HRH2] activates Galphas.
- Histamine is linked to Vmat (relation type not given).
- 4-Aminobutanoate is linked to 123293113 [GABRA] and 123299819 [SLC6A13] (relation type not given).
- Glycine is linked to 123294687 [SLC6A5_9]/123306095 [SLC6A5_9] (relation type not given).
- 4-Aminobutanoate is linked to VGAT (relation type not given).
- Acetylcholine is linked to mAChR-B (relation type not given).
- mAChR-B activates 123305795 [GNAQ].
- Glycine is linked to VGAT (relation type not given).
- Adenosine is linked to AdoR (relation type not given).
- AdoR activates Gbeta5 group.
- 123305056 [ACHE] is linked to ChAT via Choline.
- ATP is linked to MFS18 (relation type not given).
- Dopamine is linked to Dop2R and DAT (relation type not given).
- Dop2R activates Gbeta5 group.
- Gbeta5 group inhibits 123304024 [ADCY5].
- Galphas activates 123304024 [ADCY5].
- 123304024 [ADCY5] is linked to Pka-C1/123291515 [PKA]/123292845 [PKA] via 3',5'-Cyclic AMP.
- Dopamine is linked to Vmat (relation type not given).
- Serotonin is linked to 123300910 [HTR2] and 123290798 [HTR7] (relation type not given).
- 123290798 [HTR7] activates Galphas.
- 123300910 [HTR2] activates 123305795 [GNAQ].
- Serotonin is linked to Vmat (relation type not given).

Genes:
- ChAT (123305003): choline O-acetyltransferase [K00623; EC 2.3.1.6]
- 123305056: acetylcholinesterase [K01049; EC 3.1.1.7]
- Pkc53E (123299209): protein kinase C, brain isozyme isoform X1 [K02677; EC 2.7.11.13]
- mAChR-B (123298460): muscarinic acetylcholine receptor M3 [K04131]
- 123294308: adrenergic receptor alpha-2A [K04138]
- Dop2R (123292510): dopamine receptor D2 [K04145]
- 123296238: histamine receptor H2 [K04150]
- 123300910: 5-hydroxytryptamine receptor 2 [K04157]
- 123290798: 5-hydroxytryptamine receptor 7 [K04163]
- AdoR (123296160): adenosine receptor A2a [K04266]
- 123291515: cAMP-dependent protein kinase catalytic subunit alpha-like [K04345; EC 2.7.11.11]
- 123292845: cAMP-dependent protein kinase catalytic subunit alpha-like [K04345; EC 2.7.11.11]
- Pka-C1 (123301774): cAMP-dependent protein kinase catalytic subunit 1 [K04345; EC 2.7.11.11]
- Gbeta13F (123302371): guanine nucleotide-binding protein G(I)/G(S)/G(T) subunit beta-1 [K04536]
- Gbeta5 (123298638): guanine nucleotide-binding protein subunit beta-5 [K04539]
- Ggamma30A (123295437): guanine nucleotide-binding protein G(I)/G(S)/G(O) subunit gamma-13 [K04547]
- 123300298: metabotropic glutamate receptor 5 [K04604]
- mGluR (123303092): metabotropic glutamate receptor 3 [K04606]
- Galphai (123302369): guanine nucleotide-binding protein G(i) subunit alpha [K04630]
- Galphas (123305688): guanine nucleotide-binding protein G(s) subunit alpha [K04632]
- 123305795: guanine nucleotide-binding protein G(q) subunit alpha [K04634]
- 123294155: solute carrier family 6 (neurotransmitter transporter, noradrenalin) member 2 [K05035]
- DAT (123296379): solute carrier family 6 (neurotransmitter transporter, dopamine) member 3 [K05036]
- 123294687: sodium-dependent nutrient amino acid transporter 1-like isoform X1 [K05038]
- 123306095: sodium- and chloride-dependent glycine transporter 1-like [K05038]
- 123299819: solute carrier family 6 (neurotransmitter transporter, GABA) member 13 [K05046]
- 123293113: gamma-aminobutyric acid receptor alpha-like [K05175]
- 123296964: glutamate receptor 1-like [K05199]
- Nmdar1 (123296701): glutamate receptor ionotropic, NMDA 1 [K05208]
- Nmdar2 (123299226): glutamate receptor ionotropic, NMDA 2B [K05210]
- norpA (123294279): 1-phosphatidylinositol 4,5-bisphosphate phosphodiesterase isoform X1 [K05858; EC 3.1.4.11]
- Plc21C (123294881): 1-phosphatidylinositol 4,5-bisphosphate phosphodiesterase classes I and II isoform X1 [K05858; EC 3.1.4.11]
- rut (123296813): Ca(2+)/calmodulin-responsive adenylate cyclase isoform X1 [K08041; EC 4.6.1.1]
- Adcy2 (123299263): adenylate cyclase type 2 [K08042; EC 4.6.1.1]
- 123290745: adenylate cyclase type 3-like [K08043; EC 4.6.1.1]
- 123304024: LOW QUALITY PROTEIN: adenylate cyclase type 6 [K08045; EC 4.6.1.1]
- Adcy8 (123291544): adenylyl cyclase 78C [K08048; EC 4.6.1.1]
- Ac13E (123292957): adenylate cyclase type 9 [K08049; EC 4.6.1.1]
- Vmat (123297487): MFS transporter, DHA1 family, solute carrier family 18 (vesicular amine transporter), member A1/2 [K08155]
- 123294584: vesicular glutamate transporter 1-like [K12302]
- 123294585: vesicular glutamate transporter 1-like [K12302]
- 123295228: vesicular glutamate transporter 1-like [K12302]
- 123295247: vesicular glutamate transporter 3-like [K12302]
- 123295300: probable vesicular glutamate transporter eat-4 isoform X1 [K12302]
- 123295426: vesicular glutamate transporter 1-like [K12302]
- 123295634: probable vesicular glutamate transporter eat-4 isoform X1 [K12302]
- 123295705: probable vesicular glutamate transporter eat-4 [K12302]
- 123306016: vesicular glutamate transporter 3-like [K12302]
- 123306153: vesicular glutamate transporter 1-like [K12302]
- MFS18 (123305139): MFS transporter, ACS family, solute carrier family 17 (sodium-dependent inorganic phosphate cotransporter), member 9 [K12303]
- ChT (123305108): solute carrier family 5 (high affinity choline transporter), member 7 [K14387]
- VGAT (123305336): vesicular inhibitory amino acid transporter [K15015]
